Organism: Oryza sativa ssp. indica
Source: MapMan bin assignment (PLAZA 5.0)

Genes assigned to this bin (1):
- OsR498G0101111700.01

MapMan bin: Cell cycle organisation > cytokinesis > phragmoplast disassembly > NACK-PQR signalling pathway > microtubule-destabilizing kinesin (NACK)
Identifier: 13.4.4.1.1
Parent bin: Cell cycle organisation > cytokinesis > phragmoplast disassembly > NACK-PQR signalling pathway
